Pathway: Monobactam biosynthesis - Anaeromyxobacter paludicola
KEGG pathway apau00261
Organism: Anaeromyxobacter paludicola (Prokaryotes > Bacteria > Myxococcota > Anaeromyxobacter)
Projected from a reference pathway through KEGG orthologs, so not all of it need apply to this organism.
Class: Metabolism > Biosynthesis of other secondary metabolites

Monobactams are beta-lactam antibiotics containing a monocyclic beta-lactam nucleus, which is structurally different from penicillin and cephalosporin core structures with another fused ring. This diagram shows biosynthesis of nocardicin A, a naturally occurring monobactam, via the pentapeptide formed by condensation of L-4-hydroxyphenylglycine (L-pHPG), L-arginine and L-serine. Other naturally occurring monobactams are also shown but the biosynthetic pathway is not yet fully characterized. Sulfazecin and other 3-aminomonobactamic acid derivatives are derived from serine or threonine, and tabtoxinine-beta-lactam is a phytotoxin. Aztreonam, a synthetic monobactam originally isolated as SQ 26,180 from Chromobacterium violaceum, is the first clinically used monobactam.

[Reactions]
* L-Aspartate => 4-Phospho-L-aspartate. ATP + L-Aspartate <=> ADP + 4-Phospho-L-aspartate (R00480, EC 2.7.2.4). Catalysed by aspartate kinase: AMPC_08170, ask (AMPC_20110).
* Sulfate => Adenylyl sulfate. ATP + Sulfate <=> Diphosphate + Adenylyl sulfate (R00529, EC 2.7.7.4). Catalysed by sulfate adenylyltransferase subunit 1: AMPC_15520; sulfate adenylyltransferase subunit 2: cysD_2 (AMPC_15510).
* Pyruvate + L-Aspartate 4-semialdehyde => (2S,4S)-4-Hydroxy-2,3,4,5-tetrahydrodipicolinate. L-Aspartate 4-semialdehyde + Pyruvate <=> (2S,4S)-4-Hydroxy-2,3,4,5-tetrahydrodipicolinate + H2O (R10147, EC 4.3.3.7). Catalysed by 4-hydroxy-tetrahydrodipicolinate synthase: dapA (AMPC_25170).
* (2S,4S)-4-Hydroxy-2,3,4,5-tetrahydrodipicolinate => 2,3,4,5-Tetrahydrodipicolinate. 2,3,4,5-Tetrahydrodipicolinate + NAD+ + H2O <=> (2S,4S)-4-Hydroxy-2,3,4,5-tetrahydrodipicolinate + NADH + H+ (R04198, EC 1.17.1.8). Catalysed by 4-hydroxy-tetrahydrodipicolinate reductase: dapB (AMPC_25160).
* (2S,4S)-4-Hydroxy-2,3,4,5-tetrahydrodipicolinate => 2,3,4,5-Tetrahydrodipicolinate. 2,3,4,5-Tetrahydrodipicolinate + NADP+ + H2O <=> (2S,4S)-4-Hydroxy-2,3,4,5-tetrahydrodipicolinate + NADPH + H+ (R04199, EC 1.17.1.8). Catalysed by 4-hydroxy-tetrahydrodipicolinate reductase: dapB.

[Other genes on the map]
* asd_1 (AMPC_19940): aspartate-semialdehyde dehydrogenase [K00133; EC 1.2.1.11]
* asd_2 (AMPC_19950): aspartate-semialdehyde dehydrogenase [K00133; EC 1.2.1.11]

[Compounds on the reference map, across all species]
S-Adenosyl-L-methionine; Pyruvate; L-Aspartate; Sulfate; L-Arginine; L-Serine; L-Tyrosine; L-Threonine; Adenylyl sulfate; L-Aspartate 4-semialdehyde; Isonocardicin A; 3-(4-Hydroxyphenyl)pyruvate; Nocardicin E; Nocardicin A; 4-Phospho-L-aspartate; (S)-4-Hydroxymandelate; 4-Hydroxyphenylglyoxylate; 2,3,4,5-Tetrahydrodipicolinate; N-Acetyl-L-2-amino-6-oxopimelate; L-4-Hydroxyphenylglycine; SQ 26180; Nocardicin C; Isonocardicin C; Nocardicin G; (2S,4S)-4-Hydroxy-2,3,4,5-tetrahydrodipicolinate; C20911; C20912; C20913; C20914; C20915; C20916; Tabtoxin; Tabtoxinine-beta-lactam; Isotabtoxin; Tabtoxinine-delta-lactam; N1-Acetyl-tabtoxinine-beta-lactam; Sulfazecin; MM 42842; 3alpha-Hydroxy-3-aminoacylmonobactamic acid

[Related pathways]
* Alanine, aspartate and glutamate metabolism; Glycine, serine and threonine metabolism; Lysine biosynthesis; Phenylalanine, tyrosine and tryptophan biosynthesis
